A KEGG organism pathway
Organism: Nitrosomonas sp. AL212 (Prokaryotes > Bacteria > Betaproteobacteria > Nitrosomonas)
The steps and any description are KEGG's general ones. This genome's genes are matched to them by orthology.

## Interactions and regulation (reference wiring, genes placed by orthology)
NAL212_0724 [ptsI] activates NAL212_0723 [ptsH] by phosphorylation.
NAL212_0723 [ptsH] activates NAL212_0722 [manXa] by phosphorylation.
NAL212_0722 [manXa] is linked to D-Mannose 6-phosphate (relation type not given).
D-Mannose is linked to NAL212_0722 [manXa] (relation type not given).
Nitrogen is linked to NAL212_2112 [ptsN] (relation type not given).

## Genes
NAL212_0724: phosphoenolpyruvate-protein phosphotransferase [K08483; EC 2.7.3.9]
NAL212_0723: Phosphotransferase system, phosphocarrier protein HPr [K02784]
NAL212_0722: PTS system fructose subfamily IIA component [K02793; EC 2.7.1.191]
NAL212_2112: putative PTS IIA-like nitrogen-regulatory protein PtsN [K02806; EC 2.7.1.-]

This pathway is Phosphotransferase system (PTS) - Nitrosomonas sp. AL212.
KEGG pathway nit02060
Class: Environmental Information Processing > Membrane transport
